Oropetium_20150105_08055 targets (part 2 of 6)
Oropetium thomaeum, PlantRegMap

Method: promoter scan with the factor's binding motif, no further support

Genes with the motif in their promoter, continued:
Oropetium_20150105_04791, Oropetium_20150105_04792, Oropetium_20150105_04794, Oropetium_20150105_04796, Oropetium_20150105_04804, Oropetium_20150105_04809, Oropetium_20150105_04812, Oropetium_20150105_04813, Oropetium_20150105_04815, Oropetium_20150105_04816, Oropetium_20150105_04817, Oropetium_20150105_04819, Oropetium_20150105_04824, Oropetium_20150105_04834, Oropetium_20150105_04846, Oropetium_20150105_04849, Oropetium_20150105_04852, Oropetium_20150105_04853, Oropetium_20150105_04862, Oropetium_20150105_04863, Oropetium_20150105_04865, Oropetium_20150105_04870, Oropetium_20150105_04871, Oropetium_20150105_04884, Oropetium_20150105_04887,
Oropetium_20150105_04889, Oropetium_20150105_04893, Oropetium_20150105_04897, Oropetium_20150105_04900, Oropetium_20150105_04906, Oropetium_20150105_04917, Oropetium_20150105_04924, Oropetium_20150105_04931, Oropetium_20150105_04949, Oropetium_20150105_04950, Oropetium_20150105_04955, Oropetium_20150105_04956, Oropetium_20150105_04957, Oropetium_20150105_04982, Oropetium_20150105_04984, Oropetium_20150105_05004, Oropetium_20150105_05011, Oropetium_20150105_05013, Oropetium_20150105_05022, Oropetium_20150105_05025, Oropetium_20150105_05026, Oropetium_20150105_05028, Oropetium_20150105_05030, Oropetium_20150105_05034, Oropetium_20150105_05035,
Oropetium_20150105_05042, Oropetium_20150105_05050, Oropetium_20150105_05051, Oropetium_20150105_05052, Oropetium_20150105_05069, Oropetium_20150105_05086, Oropetium_20150105_05096, Oropetium_20150105_05106, Oropetium_20150105_05109, Oropetium_20150105_05111, Oropetium_20150105_05112, Oropetium_20150105_05115, Oropetium_20150105_05116, Oropetium_20150105_05117, Oropetium_20150105_05120, Oropetium_20150105_05122, Oropetium_20150105_05128, Oropetium_20150105_05130, Oropetium_20150105_05136, Oropetium_20150105_05150, Oropetium_20150105_05151, Oropetium_20150105_05154, Oropetium_20150105_05156, Oropetium_20150105_05164, Oropetium_20150105_05166,
Oropetium_20150105_05167, Oropetium_20150105_05178, Oropetium_20150105_05181, Oropetium_20150105_05188, Oropetium_20150105_05201, Oropetium_20150105_05208, Oropetium_20150105_05214, Oropetium_20150105_05223, Oropetium_20150105_05230, Oropetium_20150105_05247, Oropetium_20150105_05248, Oropetium_20150105_05255, Oropetium_20150105_05256, Oropetium_20150105_05267, Oropetium_20150105_05272, Oropetium_20150105_05275, Oropetium_20150105_05276, Oropetium_20150105_05278, Oropetium_20150105_05284, Oropetium_20150105_05286, Oropetium_20150105_05290, Oropetium_20150105_05293, Oropetium_20150105_05294, Oropetium_20150105_05303, Oropetium_20150105_05316,
Oropetium_20150105_05317, Oropetium_20150105_05319, Oropetium_20150105_05320, Oropetium_20150105_05322, Oropetium_20150105_05324, Oropetium_20150105_05325, Oropetium_20150105_05326, Oropetium_20150105_05332, Oropetium_20150105_05340, Oropetium_20150105_05341, Oropetium_20150105_05348, Oropetium_20150105_05355, Oropetium_20150105_05360, Oropetium_20150105_05367, Oropetium_20150105_05368, Oropetium_20150105_05369, Oropetium_20150105_05372, Oropetium_20150105_05375, Oropetium_20150105_05378, Oropetium_20150105_05380, Oropetium_20150105_05385, Oropetium_20150105_05386, Oropetium_20150105_05389, Oropetium_20150105_05393, Oropetium_20150105_05401,
Oropetium_20150105_05411, Oropetium_20150105_05412, Oropetium_20150105_05415, Oropetium_20150105_05417, Oropetium_20150105_05432, Oropetium_20150105_05434, Oropetium_20150105_05444, Oropetium_20150105_05446, Oropetium_20150105_05449, Oropetium_20150105_05455, Oropetium_20150105_05457, Oropetium_20150105_05460, Oropetium_20150105_05465, Oropetium_20150105_05466, Oropetium_20150105_05468, Oropetium_20150105_05470, Oropetium_20150105_05474, Oropetium_20150105_05483, Oropetium_20150105_05486, Oropetium_20150105_05487, Oropetium_20150105_05490, Oropetium_20150105_05498, Oropetium_20150105_05507, Oropetium_20150105_05510, Oropetium_20150105_05513,
Oropetium_20150105_05514, Oropetium_20150105_05515, Oropetium_20150105_05520, Oropetium_20150105_05521, Oropetium_20150105_05527, Oropetium_20150105_05531, Oropetium_20150105_05532, Oropetium_20150105_05536, Oropetium_20150105_05547, Oropetium_20150105_05549, Oropetium_20150105_05556, Oropetium_20150105_05557, Oropetium_20150105_05562, Oropetium_20150105_05568, Oropetium_20150105_05574, Oropetium_20150105_05580, Oropetium_20150105_05586, Oropetium_20150105_05587, Oropetium_20150105_05592, Oropetium_20150105_05600, Oropetium_20150105_05602, Oropetium_20150105_05603, Oropetium_20150105_05610, Oropetium_20150105_05616, Oropetium_20150105_05619,
Oropetium_20150105_05620, Oropetium_20150105_05623, Oropetium_20150105_05624, Oropetium_20150105_05628, Oropetium_20150105_05642, Oropetium_20150105_05644, Oropetium_20150105_05665, Oropetium_20150105_05666, Oropetium_20150105_05670, Oropetium_20150105_05678, Oropetium_20150105_05680, Oropetium_20150105_05685, Oropetium_20150105_05687, Oropetium_20150105_05689, Oropetium_20150105_05691, Oropetium_20150105_05696, Oropetium_20150105_05697, Oropetium_20150105_05704, Oropetium_20150105_05706, Oropetium_20150105_05708, Oropetium_20150105_05709, Oropetium_20150105_05710, Oropetium_20150105_05713, Oropetium_20150105_05720, Oropetium_20150105_05725,
Oropetium_20150105_05729, Oropetium_20150105_05731, Oropetium_20150105_05732, Oropetium_20150105_05733, Oropetium_20150105_05736, Oropetium_20150105_05742, Oropetium_20150105_05745, Oropetium_20150105_05753, Oropetium_20150105_05754, Oropetium_20150105_05759, Oropetium_20150105_05762, Oropetium_20150105_05780, Oropetium_20150105_05782, Oropetium_20150105_05789, Oropetium_20150105_05799, Oropetium_20150105_05801, Oropetium_20150105_05803, Oropetium_20150105_05805, Oropetium_20150105_05806, Oropetium_20150105_05808, Oropetium_20150105_05814, Oropetium_20150105_05815, Oropetium_20150105_05820, Oropetium_20150105_05822, Oropetium_20150105_05823,
Oropetium_20150105_05824, Oropetium_20150105_05825, Oropetium_20150105_05826, Oropetium_20150105_05827, Oropetium_20150105_05832, Oropetium_20150105_05834, Oropetium_20150105_05835, Oropetium_20150105_05838, Oropetium_20150105_05844, Oropetium_20150105_05845, Oropetium_20150105_05848, Oropetium_20150105_05852, Oropetium_20150105_05856, Oropetium_20150105_05864, Oropetium_20150105_05872, Oropetium_20150105_05873, Oropetium_20150105_05876, Oropetium_20150105_05877, Oropetium_20150105_05883, Oropetium_20150105_05884, Oropetium_20150105_05889, Oropetium_20150105_05892, Oropetium_20150105_05897, Oropetium_20150105_05900, Oropetium_20150105_05901,
Oropetium_20150105_05903, Oropetium_20150105_05904, Oropetium_20150105_05911, Oropetium_20150105_05918, Oropetium_20150105_05922, Oropetium_20150105_05926, Oropetium_20150105_05944, Oropetium_20150105_05954, Oropetium_20150105_05956, Oropetium_20150105_05957, Oropetium_20150105_05968, Oropetium_20150105_05973, Oropetium_20150105_05980, Oropetium_20150105_05991, Oropetium_20150105_05995, Oropetium_20150105_05996, Oropetium_20150105_06001, Oropetium_20150105_06004, Oropetium_20150105_06010, Oropetium_20150105_06011, Oropetium_20150105_06013, Oropetium_20150105_06014, Oropetium_20150105_06015, Oropetium_20150105_06017, Oropetium_20150105_06019,
Oropetium_20150105_06028, Oropetium_20150105_06031, Oropetium_20150105_06033, Oropetium_20150105_06042, Oropetium_20150105_06046, Oropetium_20150105_06049, Oropetium_20150105_06053, Oropetium_20150105_06054, Oropetium_20150105_06062, Oropetium_20150105_06073, Oropetium_20150105_06074, Oropetium_20150105_06079, Oropetium_20150105_06083, Oropetium_20150105_06089, Oropetium_20150105_06096, Oropetium_20150105_06099, Oropetium_20150105_06101, Oropetium_20150105_06106, Oropetium_20150105_06107, Oropetium_20150105_06109, Oropetium_20150105_06123, Oropetium_20150105_06124, Oropetium_20150105_06126, Oropetium_20150105_06127, Oropetium_20150105_06128,
Oropetium_20150105_06129, Oropetium_20150105_06133, Oropetium_20150105_06138, Oropetium_20150105_06145, Oropetium_20150105_06147, Oropetium_20150105_06150, Oropetium_20150105_06157, Oropetium_20150105_06158, Oropetium_20150105_06161, Oropetium_20150105_06164, Oropetium_20150105_06167, Oropetium_20150105_06168, Oropetium_20150105_06171, Oropetium_20150105_06172, Oropetium_20150105_06174, Oropetium_20150105_06176, Oropetium_20150105_06181, Oropetium_20150105_06183, Oropetium_20150105_06184, Oropetium_20150105_06186, Oropetium_20150105_06190, Oropetium_20150105_06203, Oropetium_20150105_06205, Oropetium_20150105_06212, Oropetium_20150105_06227,
Oropetium_20150105_06232, Oropetium_20150105_06234, Oropetium_20150105_06239, Oropetium_20150105_06240, Oropetium_20150105_06244, Oropetium_20150105_06249, Oropetium_20150105_06250, Oropetium_20150105_06252, Oropetium_20150105_06253, Oropetium_20150105_06256, Oropetium_20150105_06260, Oropetium_20150105_06261, Oropetium_20150105_06268, Oropetium_20150105_06273, Oropetium_20150105_06277, Oropetium_20150105_06279, Oropetium_20150105_06282, Oropetium_20150105_06290, Oropetium_20150105_06292, Oropetium_20150105_06302, Oropetium_20150105_06303, Oropetium_20150105_06304, Oropetium_20150105_06305, Oropetium_20150105_06310, Oropetium_20150105_06311,
Oropetium_20150105_06312, Oropetium_20150105_06315, Oropetium_20150105_06316, Oropetium_20150105_06325, Oropetium_20150105_06330, Oropetium_20150105_06335, Oropetium_20150105_06336, Oropetium_20150105_06339, Oropetium_20150105_06341, Oropetium_20150105_06350, Oropetium_20150105_06354, Oropetium_20150105_06356, Oropetium_20150105_06359, Oropetium_20150105_06360, Oropetium_20150105_06361, Oropetium_20150105_06363, Oropetium_20150105_06364, Oropetium_20150105_06376, Oropetium_20150105_06378, Oropetium_20150105_06379, Oropetium_20150105_06384, Oropetium_20150105_06390, Oropetium_20150105_06392, Oropetium_20150105_06393, Oropetium_20150105_06399,
Oropetium_20150105_06408, Oropetium_20150105_06411, Oropetium_20150105_06424, Oropetium_20150105_06425, Oropetium_20150105_06426, Oropetium_20150105_06427, Oropetium_20150105_06430, Oropetium_20150105_06436, Oropetium_20150105_06438, Oropetium_20150105_06448, Oropetium_20150105_06455, Oropetium_20150105_06464, Oropetium_20150105_06465, Oropetium_20150105_06476, Oropetium_20150105_06477, Oropetium_20150105_06480, Oropetium_20150105_06492, Oropetium_20150105_06495, Oropetium_20150105_06499, Oropetium_20150105_06503, Oropetium_20150105_06506, Oropetium_20150105_06511, Oropetium_20150105_06514, Oropetium_20150105_06517, Oropetium_20150105_06519,
Oropetium_20150105_06520, Oropetium_20150105_06524, Oropetium_20150105_06528, Oropetium_20150105_06531, Oropetium_20150105_06534, Oropetium_20150105_06538, Oropetium_20150105_06556, Oropetium_20150105_06559, Oropetium_20150105_06561, Oropetium_20150105_06566, Oropetium_20150105_06574, Oropetium_20150105_06575, Oropetium_20150105_06577, Oropetium_20150105_06583, Oropetium_20150105_06591, Oropetium_20150105_06592, Oropetium_20150105_06608, Oropetium_20150105_06609, Oropetium_20150105_06612, Oropetium_20150105_06619, Oropetium_20150105_06626, Oropetium_20150105_06627, Oropetium_20150105_06631, Oropetium_20150105_06644, Oropetium_20150105_06648,
Oropetium_20150105_06661, Oropetium_20150105_06679, Oropetium_20150105_06688, Oropetium_20150105_06691, Oropetium_20150105_06692, Oropetium_20150105_06719, Oropetium_20150105_06720, Oropetium_20150105_06723, Oropetium_20150105_06725, Oropetium_20150105_06729, Oropetium_20150105_06731, Oropetium_20150105_06733, Oropetium_20150105_06747, Oropetium_20150105_06753, Oropetium_20150105_06756, Oropetium_20150105_06762, Oropetium_20150105_06763, Oropetium_20150105_06764, Oropetium_20150105_06765, Oropetium_20150105_06768, Oropetium_20150105_06771, Oropetium_20150105_06776, Oropetium_20150105_06786, Oropetium_20150105_06798, Oropetium_20150105_06799,
Oropetium_20150105_06804, Oropetium_20150105_06805, Oropetium_20150105_06806, Oropetium_20150105_06810, Oropetium_20150105_06812, Oropetium_20150105_06813, Oropetium_20150105_06819, Oropetium_20150105_06820, Oropetium_20150105_06822, Oropetium_20150105_06834, Oropetium_20150105_06846, Oropetium_20150105_06866, Oropetium_20150105_06869, Oropetium_20150105_06870, Oropetium_20150105_06875, Oropetium_20150105_06877, Oropetium_20150105_06878, Oropetium_20150105_06880, Oropetium_20150105_06884, Oropetium_20150105_06886, Oropetium_20150105_06890, Oropetium_20150105_06899, Oropetium_20150105_06900, Oropetium_20150105_06903, Oropetium_20150105_06905,
Oropetium_20150105_06911, Oropetium_20150105_06915, Oropetium_20150105_06917, Oropetium_20150105_06918, Oropetium_20150105_06925, Oropetium_20150105_06926, Oropetium_20150105_06927, Oropetium_20150105_06931, Oropetium_20150105_06935, Oropetium_20150105_06937, Oropetium_20150105_06940, Oropetium_20150105_06943, Oropetium_20150105_06944, Oropetium_20150105_06949, Oropetium_20150105_06950, Oropetium_20150105_06952, Oropetium_20150105_06956, Oropetium_20150105_06961, Oropetium_20150105_06965, Oropetium_20150105_06970, Oropetium_20150105_06972, Oropetium_20150105_06989, Oropetium_20150105_07001, Oropetium_20150105_07004, Oropetium_20150105_07005,
Oropetium_20150105_07009, Oropetium_20150105_07016, Oropetium_20150105_07018, Oropetium_20150105_07022, Oropetium_20150105_07023, Oropetium_20150105_07030, Oropetium_20150105_07036, Oropetium_20150105_07038, Oropetium_20150105_07045, Oropetium_20150105_07046, Oropetium_20150105_07057, Oropetium_20150105_07061, Oropetium_20150105_07067, Oropetium_20150105_07071, Oropetium_20150105_07074, Oropetium_20150105_07076, Oropetium_20150105_07077, Oropetium_20150105_07078, Oropetium_20150105_07079, Oropetium_20150105_07086, Oropetium_20150105_07092, Oropetium_20150105_07104, Oropetium_20150105_07106, Oropetium_20150105_07107, Oropetium_20150105_07111,
Oropetium_20150105_07113, Oropetium_20150105_07114, Oropetium_20150105_07118, Oropetium_20150105_07120, Oropetium_20150105_07121, Oropetium_20150105_07122, Oropetium_20150105_07123, Oropetium_20150105_07124, Oropetium_20150105_07125, Oropetium_20150105_07134, Oropetium_20150105_07144, Oropetium_20150105_07150, Oropetium_20150105_07152, Oropetium_20150105_07155, Oropetium_20150105_07173, Oropetium_20150105_07190, Oropetium_20150105_07192, Oropetium_20150105_07195, Oropetium_20150105_07196, Oropetium_20150105_07200, Oropetium_20150105_07210, Oropetium_20150105_07214, Oropetium_20150105_07230, Oropetium_20150105_07233, Oropetium_20150105_07234,
Oropetium_20150105_07245, Oropetium_20150105_07247, Oropetium_20150105_07265, Oropetium_20150105_07268, Oropetium_20150105_07269, Oropetium_20150105_07279, Oropetium_20150105_07283, Oropetium_20150105_07286, Oropetium_20150105_07287, Oropetium_20150105_07293, Oropetium_20150105_07295, Oropetium_20150105_07297, Oropetium_20150105_07299, Oropetium_20150105_07300, Oropetium_20150105_07306, Oropetium_20150105_07307, Oropetium_20150105_07309, Oropetium_20150105_07310, Oropetium_20150105_07311, Oropetium_20150105_07316, Oropetium_20150105_07318, Oropetium_20150105_07319, Oropetium_20150105_07322, Oropetium_20150105_07333, Oropetium_20150105_07343,
Oropetium_20150105_07350, Oropetium_20150105_07361, Oropetium_20150105_07366, Oropetium_20150105_07371, Oropetium_20150105_07374, Oropetium_20150105_07375, Oropetium_20150105_07387, Oropetium_20150105_07388, Oropetium_20150105_07403, Oropetium_20150105_07404, Oropetium_20150105_07405, Oropetium_20150105_07406, Oropetium_20150105_07413, Oropetium_20150105_07420, Oropetium_20150105_07439, Oropetium_20150105_07442, Oropetium_20150105_07443, Oropetium_20150105_07444, Oropetium_20150105_07448, Oropetium_20150105_07456, Oropetium_20150105_07460, Oropetium_20150105_07463, Oropetium_20150105_07465, Oropetium_20150105_07466, Oropetium_20150105_07471,
Oropetium_20150105_07476, Oropetium_20150105_07483, Oropetium_20150105_07488, Oropetium_20150105_07491, Oropetium_20150105_07493, Oropetium_20150105_07494, Oropetium_20150105_07498, Oropetium_20150105_07499, Oropetium_20150105_07500, Oropetium_20150105_07502, Oropetium_20150105_07503, Oropetium_20150105_07509, Oropetium_20150105_07510, Oropetium_20150105_07514, Oropetium_20150105_07515, Oropetium_20150105_07516, Oropetium_20150105_07522, Oropetium_20150105_07525, Oropetium_20150105_07528, Oropetium_20150105_07529, Oropetium_20150105_07533, Oropetium_20150105_07535, Oropetium_20150105_07538, Oropetium_20150105_07540, Oropetium_20150105_07542,
Oropetium_20150105_07547, Oropetium_20150105_07550, Oropetium_20150105_07553, Oropetium_20150105_07560, Oropetium_20150105_07564, Oropetium_20150105_07566, Oropetium_20150105_07583, Oropetium_20150105_07591, Oropetium_20150105_07601, Oropetium_20150105_07602, Oropetium_20150105_07605, Oropetium_20150105_07606, Oropetium_20150105_07631, Oropetium_20150105_07632, Oropetium_20150105_07645, Oropetium_20150105_07655, Oropetium_20150105_07659, Oropetium_20150105_07660, Oropetium_20150105_07664, Oropetium_20150105_07665, Oropetium_20150105_07671, Oropetium_20150105_07674, Oropetium_20150105_07675, Oropetium_20150105_07679, Oropetium_20150105_07690,
Oropetium_20150105_07695, Oropetium_20150105_07696, Oropetium_20150105_07702, Oropetium_20150105_07709, Oropetium_20150105_07711, Oropetium_20150105_07713, Oropetium_20150105_07721, Oropetium_20150105_07727, Oropetium_20150105_07731, Oropetium_20150105_07732, Oropetium_20150105_07733, Oropetium_20150105_07741, Oropetium_20150105_07742, Oropetium_20150105_07753, Oropetium_20150105_07754, Oropetium_20150105_07757, Oropetium_20150105_07761, Oropetium_20150105_07771, Oropetium_20150105_07774, Oropetium_20150105_07776, Oropetium_20150105_07778, Oropetium_20150105_07780, Oropetium_20150105_07784, Oropetium_20150105_07791, Oropetium_20150105_07793,
Oropetium_20150105_07794, Oropetium_20150105_07800, Oropetium_20150105_07804, Oropetium_20150105_07806, Oropetium_20150105_07807, Oropetium_20150105_07816, Oropetium_20150105_07817, Oropetium_20150105_07829, Oropetium_20150105_07833, Oropetium_20150105_07834, Oropetium_20150105_07835, Oropetium_20150105_07840, Oropetium_20150105_07847, Oropetium_20150105_07850, Oropetium_20150105_07852, Oropetium_20150105_07854, Oropetium_20150105_07858, Oropetium_20150105_07870, Oropetium_20150105_07871, Oropetium_20150105_07875, Oropetium_20150105_07885, Oropetium_20150105_07887, Oropetium_20150105_07891, Oropetium_20150105_07893, Oropetium_20150105_07898,
Oropetium_20150105_07914, Oropetium_20150105_07921, Oropetium_20150105_07922, Oropetium_20150105_07924, Oropetium_20150105_07926, Oropetium_20150105_07927, Oropetium_20150105_07928, Oropetium_20150105_07943, Oropetium_20150105_07960, Oropetium_20150105_07967, Oropetium_20150105_07974, Oropetium_20150105_07979, Oropetium_20150105_07982, Oropetium_20150105_07985, Oropetium_20150105_07987, Oropetium_20150105_08006, Oropetium_20150105_08014, Oropetium_20150105_08016, Oropetium_20150105_08018, Oropetium_20150105_08031, Oropetium_20150105_08034, Oropetium_20150105_08037, Oropetium_20150105_08040, Oropetium_20150105_08041, Oropetium_20150105_08045,
Oropetium_20150105_08056, Oropetium_20150105_08058, Oropetium_20150105_08069, Oropetium_20150105_08071, Oropetium_20150105_08080, Oropetium_20150105_08083, Oropetium_20150105_08086, Oropetium_20150105_08087, Oropetium_20150105_08088, Oropetium_20150105_08090, Oropetium_20150105_08098, Oropetium_20150105_08106, Oropetium_20150105_08117, Oropetium_20150105_08120, Oropetium_20150105_08121, Oropetium_20150105_08122, Oropetium_20150105_08134, Oropetium_20150105_08142, Oropetium_20150105_08143, Oropetium_20150105_08145, Oropetium_20150105_08146, Oropetium_20150105_08147, Oropetium_20150105_08149, Oropetium_20150105_08152, Oropetium_20150105_08160,
Oropetium_20150105_08165, Oropetium_20150105_08170, Oropetium_20150105_08172, Oropetium_20150105_08174, Oropetium_20150105_08176, Oropetium_20150105_08177, Oropetium_20150105_08178, Oropetium_20150105_08182, Oropetium_20150105_08185, Oropetium_20150105_08186, Oropetium_20150105_08190, Oropetium_20150105_08193, Oropetium_20150105_08205, Oropetium_20150105_08214, Oropetium_20150105_08225, Oropetium_20150105_08226, Oropetium_20150105_08234, Oropetium_20150105_08235, Oropetium_20150105_08236, Oropetium_20150105_08238, Oropetium_20150105_08242, Oropetium_20150105_08245, Oropetium_20150105_08247, Oropetium_20150105_08254, Oropetium_20150105_08257,
Oropetium_20150105_08262, Oropetium_20150105_08264, Oropetium_20150105_08266, Oropetium_20150105_08271, Oropetium_20150105_08274, Oropetium_20150105_08275, Oropetium_20150105_08281, Oropetium_20150105_08284, Oropetium_20150105_08292, Oropetium_20150105_08293, Oropetium_20150105_08296, Oropetium_20150105_08303, Oropetium_20150105_08306, Oropetium_20150105_08307, Oropetium_20150105_08310, Oropetium_20150105_08311, Oropetium_20150105_08313, Oropetium_20150105_08315, Oropetium_20150105_08320, Oropetium_20150105_08329, Oropetium_20150105_08330, Oropetium_20150105_08331, Oropetium_20150105_08337, Oropetium_20150105_08338, Oropetium_20150105_08340,
Oropetium_20150105_08341, Oropetium_20150105_08343, Oropetium_20150105_08355, Oropetium_20150105_08358, Oropetium_20150105_08363, Oropetium_20150105_08365, Oropetium_20150105_08366, Oropetium_20150105_08367, Oropetium_20150105_08370, Oropetium_20150105_08373, Oropetium_20150105_08377, Oropetium_20150105_08381, Oropetium_20150105_08383, Oropetium_20150105_08384, Oropetium_20150105_08392, Oropetium_20150105_08395, Oropetium_20150105_08396, Oropetium_20150105_08404, Oropetium_20150105_08411, Oropetium_20150105_08417, Oropetium_20150105_08418, Oropetium_20150105_08421, Oropetium_20150105_08423, Oropetium_20150105_08433, Oropetium_20150105_08444,
Oropetium_20150105_08446, Oropetium_20150105_08447, Oropetium_20150105_08453, Oropetium_20150105_08454, Oropetium_20150105_08457, Oropetium_20150105_08459, Oropetium_20150105_08464, Oropetium_20150105_08469, Oropetium_20150105_08470, Oropetium_20150105_08476, Oropetium_20150105_08478, Oropetium_20150105_08481, Oropetium_20150105_08483, Oropetium_20150105_08488, Oropetium_20150105_08493, Oropetium_20150105_08498, Oropetium_20150105_08506, Oropetium_20150105_08507, Oropetium_20150105_08508, Oropetium_20150105_08520, Oropetium_20150105_08523, Oropetium_20150105_08527, Oropetium_20150105_08530, Oropetium_20150105_08531, Oropetium_20150105_08533,
Oropetium_20150105_08537, Oropetium_20150105_08538, Oropetium_20150105_08539, Oropetium_20150105_08542, Oropetium_20150105_08543, Oropetium_20150105_08544, Oropetium_20150105_08545, Oropetium_20150105_08550, Oropetium_20150105_08558, Oropetium_20150105_08562, Oropetium_20150105_08563, Oropetium_20150105_08569, Oropetium_20150105_08571, Oropetium_20150105_08578, Oropetium_20150105_08579, Oropetium_20150105_08581, Oropetium_20150105_08584, Oropetium_20150105_08587, Oropetium_20150105_08598, Oropetium_20150105_08603, Oropetium_20150105_08607, Oropetium_20150105_08613, Oropetium_20150105_08621, Oropetium_20150105_08622, Oropetium_20150105_08628,
Oropetium_20150105_08632, Oropetium_20150105_08633, Oropetium_20150105_08646, Oropetium_20150105_08648, Oropetium_20150105_08649, Oropetium_20150105_08654, Oropetium_20150105_08660, Oropetium_20150105_08661, Oropetium_20150105_08663, Oropetium_20150105_08673, Oropetium_20150105_08690, Oropetium_20150105_08691, Oropetium_20150105_08695, Oropetium_20150105_08710, Oropetium_20150105_08712, Oropetium_20150105_08714, Oropetium_20150105_08718, Oropetium_20150105_08729, Oropetium_20150105_08733, Oropetium_20150105_08737, Oropetium_20150105_08738, Oropetium_20150105_08743, Oropetium_20150105_08746, Oropetium_20150105_08749, Oropetium_20150105_08756,
Oropetium_20150105_08757, Oropetium_20150105_08758, Oropetium_20150105_08761, Oropetium_20150105_08771, Oropetium_20150105_08772, Oropetium_20150105_08773, Oropetium_20150105_08774, Oropetium_20150105_08776, Oropetium_20150105_08779, Oropetium_20150105_08780, Oropetium_20150105_08781, Oropetium_20150105_08786, Oropetium_20150105_08789, Oropetium_20150105_08790, Oropetium_20150105_08791, Oropetium_20150105_08793, Oropetium_20150105_08797, Oropetium_20150105_08799, Oropetium_20150105_08807, Oropetium_20150105_08812, Oropetium_20150105_08815, Oropetium_20150105_08830, Oropetium_20150105_08831, Oropetium_20150105_08839, Oropetium_20150105_08850,
Oropetium_20150105_08854, Oropetium_20150105_08864, Oropetium_20150105_08865, Oropetium_20150105_08872, Oropetium_20150105_08873, Oropetium_20150105_08874, Oropetium_20150105_08877, Oropetium_20150105_08878, Oropetium_20150105_08881, Oropetium_20150105_08882, Oropetium_20150105_08885, Oropetium_20150105_08887, Oropetium_20150105_08888, Oropetium_20150105_08889, Oropetium_20150105_08894, Oropetium_20150105_08895, Oropetium_20150105_08906, Oropetium_20150105_08914, Oropetium_20150105_08920, Oropetium_20150105_08921, Oropetium_20150105_08945, Oropetium_20150105_08947, Oropetium_20150105_08953, Oropetium_20150105_08956, Oropetium_20150105_08957,
Oropetium_20150105_08964, Oropetium_20150105_08967, Oropetium_20150105_08972, Oropetium_20150105_08980, Oropetium_20150105_08986, Oropetium_20150105_08998, Oropetium_20150105_08999, Oropetium_20150105_09001, Oropetium_20150105_09010, Oropetium_20150105_09011, Oropetium_20150105_09014, Oropetium_20150105_09015, Oropetium_20150105_09016, Oropetium_20150105_09029, Oropetium_20150105_09032, Oropetium_20150105_09033, Oropetium_20150105_09036, Oropetium_20150105_09039, Oropetium_20150105_09042, Oropetium_20150105_09051, Oropetium_20150105_09053, Oropetium_20150105_09054, Oropetium_20150105_09060, Oropetium_20150105_09062, Oropetium_20150105_09066,
Oropetium_20150105_09067, Oropetium_20150105_09069, Oropetium_20150105_09078, Oropetium_20150105_09090, Oropetium_20150105_09093, Oropetium_20150105_09110, Oropetium_20150105_09116, Oropetium_20150105_09117, Oropetium_20150105_09121, Oropetium_20150105_09125, Oropetium_20150105_09132, Oropetium_20150105_09133, Oropetium_20150105_09145, Oropetium_20150105_09147, Oropetium_20150105_09148, Oropetium_20150105_09150, Oropetium_20150105_09153, Oropetium_20150105_09161, Oropetium_20150105_09168, Oropetium_20150105_09171, Oropetium_20150105_09175, Oropetium_20150105_09182, Oropetium_20150105_09202, Oropetium_20150105_09204, Oropetium_20150105_09206,
Oropetium_20150105_09207, Oropetium_20150105_09210, Oropetium_20150105_09211, Oropetium_20150105_09218, Oropetium_20150105_09223, Oropetium_20150105_09225, Oropetium_20150105_09226, Oropetium_20150105_09238, Oropetium_20150105_09241, Oropetium_20150105_09243, Oropetium_20150105_09258, Oropetium_20150105_09271, Oropetium_20150105_09273, Oropetium_20150105_09274, Oropetium_20150105_09275, Oropetium_20150105_09276, Oropetium_20150105_09278, Oropetium_20150105_09282, Oropetium_20150105_09284, Oropetium_20150105_09292, Oropetium_20150105_09293, Oropetium_20150105_09294, Oropetium_20150105_09302, Oropetium_20150105_09319, Oropetium_20150105_09320,
Oropetium_20150105_09321, Oropetium_20150105_09326, Oropetium_20150105_09327, Oropetium_20150105_09333, Oropetium_20150105_09342, Oropetium_20150105_09345, Oropetium_20150105_09346, Oropetium_20150105_09362, Oropetium_20150105_09365, Oropetium_20150105_09367, Oropetium_20150105_09380, Oropetium_20150105_09382, Oropetium_20150105_09383, Oropetium_20150105_09385, Oropetium_20150105_09388, Oropetium_20150105_09392, Oropetium_20150105_09395, Oropetium_20150105_09398, Oropetium_20150105_09400, Oropetium_20150105_09404, Oropetium_20150105_09408, Oropetium_20150105_09411, Oropetium_20150105_09412, Oropetium_20150105_09414, Oropetium_20150105_09418,
Oropetium_20150105_09427, Oropetium_20150105_09428, Oropetium_20150105_09430, Oropetium_20150105_09432, Oropetium_20150105_09433, Oropetium_20150105_09438, Oropetium_20150105_09439, Oropetium_20150105_09442, Oropetium_20150105_09443, Oropetium_20150105_09445, Oropetium_20150105_09457, Oropetium_20150105_09458, Oropetium_20150105_09471, Oropetium_20150105_09472, Oropetium_20150105_09479, Oropetium_20150105_09483, Oropetium_20150105_09485, Oropetium_20150105_09495, Oropetium_20150105_09499, Oropetium_20150105_09506, Oropetium_20150105_09507, Oropetium_20150105_09509, Oropetium_20150105_09513, Oropetium_20150105_09514, Oropetium_20150105_09516,
Oropetium_20150105_09520, Oropetium_20150105_09525, Oropetium_20150105_09528, Oropetium_20150105_09530, Oropetium_20150105_09531, Oropetium_20150105_09532, Oropetium_20150105_09534, Oropetium_20150105_09537, Oropetium_20150105_09538, Oropetium_20150105_09545, Oropetium_20150105_09548, Oropetium_20150105_09555, Oropetium_20150105_09558, Oropetium_20150105_09561, Oropetium_20150105_09563, Oropetium_20150105_09564, Oropetium_20150105_09580, Oropetium_20150105_09581, Oropetium_20150105_09588, Oropetium_20150105_09589, Oropetium_20150105_09593, Oropetium_20150105_09598, Oropetium_20150105_09599, Oropetium_20150105_09601, Oropetium_20150105_09607,
Oropetium_20150105_09618, Oropetium_20150105_09619, Oropetium_20150105_09628, Oropetium_20150105_09636, Oropetium_20150105_09638, Oropetium_20150105_09644, Oropetium_20150105_09653, Oropetium_20150105_09654, Oropetium_20150105_09657, Oropetium_20150105_09668, Oropetium_20150105_09679, Oropetium_20150105_09680, Oropetium_20150105_09684, Oropetium_20150105_09685, Oropetium_20150105_09687, Oropetium_20150105_09689, Oropetium_20150105_09708, Oropetium_20150105_09717, Oropetium_20150105_09718, Oropetium_20150105_09725, Oropetium_20150105_09732, Oropetium_20150105_09736, Oropetium_20150105_09743, Oropetium_20150105_09745, Oropetium_20150105_09747
